A KEGG organism pathway
Organism: Proteus appendicitidis (Prokaryotes > Bacteria > Enterobacteria > Proteus)
Derived from the reference map by orthology, which does not show that the pathway is active here.
Only part of this genome's gene assignments is listed here.

Genes:
pnp (QQS39_01710): polyribonucleotide nucleotidyltransferase [K00962; EC 2.7.7.8]
ruvC (QQS39_10085): crossover junction endodeoxyribonuclease RuvC [K01159; EC 3.1.21.10]
dnaG (QQS39_15525): DNA primase [K02316; EC 2.7.7.101]
polA (QQS39_17285): DNA polymerase I [K02335; EC 2.7.7.7]
dnaE (QQS39_15035): DNA polymerase III subunit alpha [K02337; EC 2.7.7.7]
dnaN (QQS39_00010): DNA polymerase III subunit beta [K02338; EC 2.7.7.7]
holA (QQS39_05205): DNA polymerase III subunit delta [K02340; EC 2.7.7.7]
holB (QQS39_06995): DNA polymerase III subunit delta' [K02341; EC 2.7.7.7]
dnaQ (QQS39_04320): DNA polymerase III subunit epsilon [K02342; EC 2.7.7.7]
dnaX (QQS39_03865): DNA polymerase III subunit gamma/tau [K02343; EC 2.7.7.7]
QQS39_06570: DNA polymerase III subunit theta [K02345; EC 2.7.7.7]
QQS39_11310: DNA polymerase III subunit theta [K02345; EC 2.7.7.7]
QQS39_11420: DNA polymerase III subunit theta [K02345; EC 2.7.7.7]
priB (QQS39_01465): primosomal replication protein N [K02686]
ssb (QQS39_07140): single-strand DNA-binding protein [K03111]
ssb1 (QQS39_16845): single-strand DNA-binding protein [K03111]
sbcD (QQS39_03460): DNA repair protein SbcD/Mre11 [K03547]
ruvA (QQS39_10080): Holliday junction branch migration protein RuvA [K03550]
ruvB (QQS39_10075): holliday junction DNA helicase RuvB [K03551; EC 5.6.2.4]
recA (QQS39_04860): recombination protein RecA [K03553]
recD (QQS39_15240): exodeoxyribonuclease V alpha subunit [K03581; EC 3.1.11.5]
recB (QQS39_15245): exodeoxyribonuclease V beta subunit [K03582; EC 3.1.11.5]
recC (QQS39_15255): exodeoxyribonuclease V gamma subunit [K03583; EC 3.1.11.5]
recO (QQS39_13185): DNA repair protein RecO (recombination protein O) [K03584]
recF (QQS39_00015): DNA replication and repair protein RecF [K03629]
recN (QQS39_13260): DNA repair protein RecN (Recombination protein N) [K03631]
recQ (QQS39_01315): ATP-dependent DNA helicase RecQ [K03654; EC 5.6.2.4]
recG (QQS39_17485): ATP-dependent DNA helicase RecG [K03655; EC 5.6.2.4]
uvrD (QQS39_01290): ATP-dependent DNA helicase UvrD/PcrA/SRS2 [K03657; EC 5.6.2.4]
priA (QQS39_00600): primosomal protein N' (replication factor Y) (superfamily II helicase) [K04066; EC 5.6.2.4]
recJ (QQS39_13575): single-stranded-DNA-specific exonuclease [K07462; EC 3.1.-.-]

Name of this pathway: Homologous recombination - Proteus appendicitidis
KEGG pathway papp03440
Class: Genetic Information Processing > Replication and repair
